Organism: Leuconostoc litchii. Proteins placed by automatic annotation (unreviewed entries).

Sub-pathway: UDP-N-acetyl-alpha-D-glucosamine from N-acetyl-alpha-D-glucosamine 1-phosphate
Step 1 of 1: UDP-N-acetylglucosamine diphosphorylase (EC 2.7.7.23); glucosamine-1-phosphate N-acetyltransferase (EC 2.3.1.157). Genes: glmU (ESZ47_09080, A0A652NDV5)
  N-acetyl-alpha-D-glucosamine 1-phosphate + UTP + H(+) = UDP-N-acetyl-alpha-D-glucosamine + diphosphate [RHEA:13509]
  alpha-D-glucosamine 1-phosphate + acetyl-CoA = N-acetyl-alpha-D-glucosamine 1-phosphate + CoA + H(+) [RHEA:13725]

Pathway: UDP-N-acetyl-alpha-D-glucosamine biosynthesis (nucleotide-sugar biosynthesis) in Leuconostoc litchii.
